Organism: Burkholderia cepacia GG4
Category: Metabolite Pathway / Metabolic
Propagated by homology from SMP0001910

## Summary
Curcumin is metabolized by being reduced through a NADPH dependent curcumin reductase resulting in a dihydrocurcumin. This compound is then reduced again through a NADPH-dependent dihydrocurcumin reductase resulting in a tetrahydrocurcumin. It is not know yet how this compound enters E.coli

## Genes in the diagram
GEM_2230

## Compounds and other labels in the diagram
Curcumin; Dihydrocurcumin; Hydrogen Ion; NADP; NADPH; Protein; Tetrahydrocurcumin

Pathway: Curcumin Degradation (SMP0465118)